Organism: Aedoeadaptatus nemausensis. Proteins placed by automatic annotation (unreviewed entries).

Sub-pathway: 2-hydroxy-3-oxobutyl phosphate from D-ribulose 5-phosphate
Step 1 of 1: 3,4-dihydroxy-2-butanone-4-phosphate synthase (EC 4.1.99.12); GTP cyclohydrolase II (EC 3.5.4.25). Genes: ribBA (PEPNEM18_01282, A0A6V6Y5T0)
  D-ribulose 5-phosphate = (2S)-2-hydroxy-3-oxobutyl phosphate + formate + H(+) [RHEA:18457]
  GTP + 4 H2O = 2,5-diamino-6-hydroxy-4-(5-phosphoribosylamino)-pyrimidine + formate + 2 phosphate + 3 H(+) [RHEA:23704]

Sub-pathway: 5-amino-6-(D-ribitylamino)uracil from GTP
Step 2 of 4: diaminohydroxyphosphoribosylaminopyrimidine deaminase (EC 3.5.4.26); 5-amino-6-(5-phosphoribosylamino)uracil reductase (EC 1.1.1.193). Genes: PEPNEM18_01280 (A0A6V6Y5N6)
  2,5-diamino-6-hydroxy-4-(5-phosphoribosylamino)-pyrimidine + H2O + H(+) = 5-amino-6-(5-phospho-D-ribosylamino)uracil + NH4(+) [RHEA:21868]
  5-amino-6-(5-phospho-D-ribitylamino)uracil + NADP(+) = 5-amino-6-(5-phospho-D-ribosylamino)uracil + NADPH + H(+) [RHEA:17845]

Sub-pathway: riboflavin from 2-hydroxy-3-oxobutyl phosphate and 5-amino-6-(D-ribitylamino)uracil
Step 1 of 2: 6,7-dimethyl-8-ribityllumazine synthase (EC 2.5.1.78). Genes: ribH (PEPNEM18_01283, A0A6V6Y618)
  (2S)-2-hydroxy-3-oxobutyl phosphate + 5-amino-6-(D-ribitylamino)uracil = 6,7-dimethyl-8-(1-D-ribityl)lumazine + phosphate + 2 H2O + H(+) [RHEA:26152]

Pathway: riboflavin biosynthesis (cofactor biosynthesis) in Aedoeadaptatus nemausensis.
